Organism: Solanum lycopersicum
Source: MapMan bin assignment (MapMan store resource 539)

Peptidase (1):
- LOC101265006 (zinc protease PQQL-like)

Peptidase (3):
- ide (insulin degrading enzyme)
- LOC101244763 (insulin-degrading enzyme-like 1, peroxisomal)
- Solyc02g043860

MapMan bin: Protein homeostasis > proteolysis > metallopeptidase activities > M16-class metallopeptidase activities
Identifier: 19.4.5.4
Parent bin: Protein homeostasis > proteolysis > metallopeptidase activities
Child terms with annotated genes: Protein homeostasis > proteolysis > metallopeptidase activities > M16-class metallopeptidase activities > peptidase (PQQL-like) (1); Protein homeostasis > proteolysis > metallopeptidase activities > M16-class metallopeptidase activities > peptidase (Nardilysin-like) (3)
